Organism: Corynebacterium urogenitale. Proteins placed by automatic annotation (unreviewed entries).

Sub-pathway: (R)-pantoate from 3-methyl-2-oxobutanoate
Step 1 of 2: 3-methyl-2-oxobutanoate hydroxymethyltransferase (EC 2.1.2.11). Genes: panB (CUROG_03505, A0A5J6ZAW0)
  (6R)-5,10-methylene-5,6,7,8-tetrahydrofolate + 3-methyl-2-oxobutanoate + H2O = 2-dehydropantoate + (6S)-5,6,7,8-tetrahydrofolate [RHEA:11824]
Step 2 of 2: 2-dehydropantoate 2-reductase (EC 1.1.1.169). Genes: CUROG_03570 (A0A5J6Z8W3)
  (R)-pantoate + NADP(+) = 2-dehydropantoate + NADPH + H(+) [RHEA:16233]

Sub-pathway: beta-alanine from L-aspartate
Step 1 of 1: aspartate 1-decarboxylase (EC 4.1.1.11). Genes: panD (CUROG_01775, A0A5J6Z7Y5)
  L-aspartate + H(+) = beta-alanine + CO2 [RHEA:19497]

Sub-pathway: (R)-pantothenate from (R)-pantoate and beta-alanine
Step 1 of 1: pantoate--beta-alanine ligase (AMP-forming) (EC 6.3.2.1). Genes: panC (CUROG_01745, A0A5J6Z8Z2)
  (R)-pantoate + beta-alanine + ATP = (R)-pantothenate + AMP + diphosphate + H(+) [RHEA:10912]

Pathway: (R)-pantothenate biosynthesis (cofactor biosynthesis) in Corynebacterium urogenitale.
